Sulfoquinovose metabolism - Acidothermus cellulolyticus
KEGG pathway ace00566
Organism: Acidothermus cellulolyticus (Prokaryotes > Bacteria > Actinomycetota > Acidothermus)
Derived from the reference map by orthology, which does not show that the pathway is active here.

Reactions
UDP-glucose => UDP-6-sulfoquinovose. UDP-glucose + Sulfite <=> UDP-6-sulfoquinovose + H2O (R05775, EC 3.13.1.1). Catalysed by UDP-sulfoquinovose synthase: Acel_0444.
(2R)-3-Sulfolactate <=> 3-Sulfopyruvate. (2R)-3-Sulfolactate + NAD+ <=> 3-Sulfopyruvate + NADH + H+ (R07136, EC 1.1.1.37). Catalysed by malate dehydrogenase: Acel_0387.
